Thiamine diphosphate biosynthesis in Mycetocola miduiensis

Class: Cofactor biosynthesis. Proteins placed by automatic annotation (unreviewed entries).

Sub-pathway: thiamine diphosphate from thiamine phosphate
Step 1 of 1: thiamine-phosphate kinase (EC 2.7.4.16). Genes: thiL (SAMN05216219_0970, A0A1I4ZQ31)
  thiamine phosphate + ATP = thiamine diphosphate + ADP [RHEA:15913]
